Clavibacter nebraskensis CDK110

Carbohydrate-active enzymes of this genome, by CAZy family (locus or protein name [GenBank protein]).
Taxonomy ID: 31963
Lineage: cellular organisms; Bacteria; Bacillati; Actinomycetota; Actinomycetes; Micrococcales; Microbacteriaceae; Clavibacter
Glycoside Hydrolases (GH) in 48 proteins; GlycosylTransferases (GT) in 49 proteins; Polysaccharide Lyases (PL) in 2 proteins; Carbohydrate Esterases (CE) in 6 proteins; Carbohydrate-Binding Modules (CBM) in 9 proteins

GH1
  ACAD29_02221 [XYX53774.1]
  ACAD29_00834 [XYX52417.1]
GH2
  ACAD29_02088 [XYX53642.1]
  ACAD29_00129 [XYX51719.1]
  ACAD29_00322 [XYX51912.1]
GH3
  ACAD29_00996 [XYX52575.1]
  ACAD29_00256 [XYX51846.1]
  ACAD29_00902 [XYX52482.1]
GH4
  ACAD29_00315 [XYX51905.1]
GH5+CBM2
  ACAD29_02389 [XYX53939.1]
GH10
  ACAD29_01661 [XYX53225.1]
  ACAD29_00779 [XYX52365.1]
GH13
  ACAD29_01397 (TreZ) [XYX52969.1]
  ACAD29_01703 (Tres_1) [XYX53266.1]
  ACAD29_02481 [XYX54027.1]
  ACAD29_02349 (Tres_2) [XYX53899.1]
  ACAD29_01362 [XYX52934.1]
  ACAD29_02754 [XYX54293.1]
  ACAD29_00483 [XYX52071.1]
  ACAD29_01398 (TreY) [XYX52970.1]
GH15
  ACAD29_01029 [XYX52607.1]
  ACAD29_00784 [XYX52370.1]
GH18
  ACAD29_00083 [XYX51673.1]
GH26
  ACAD29_02652 [XYX54195.1]
  ACAD29_02225 (OpgC) [XYX53778.1]
  ACAD29_02651 [XYX54194.1]
GH28
  ACAD29_02829 [XYX54367.1]
GH32
  ACAD29_00362 [XYX51952.1]
  ACAD29_00368 [XYX51958.1]
  ACAD29_00567 [XYX52154.1]
  ACAD29_00363 [XYX51953.1]
GH35
  ACAD29_02660 [XYX54203.1]
GH36
  ACAD29_00282 [XYX51872.1]
GH38
  ACAD29_01222 [XYX52796.1]
  ACAD29_00314 [XYX51904.1]
GH51
  ACAD29_02381 (fragment) [XYX53931.1]
  ACAD29_00271 [XYX51861.1]
  ACAD29_02380 (fragment) [XYX53930.1]
GH68
  ACAD29_00568 [XYX52155.1]
GH114
  ACAD29_00413 [XYX52003.1]
GH127
  ACAD29_00742 [XYX52329.1]
GHnc
  ACAD29_00302 [XYX51892.1]
GT1
  ACAD29_00276 [XYX51866.1]
  ACAD29_00439 [XYX52029.1]
  ACAD29_00359 [XYX51949.1]
  ACAD29_00162 [XYX51752.1]
GT2
  ACAD29_02294 [XYX53845.1]
  ACAD29_02267 [XYX53818.1]
  ACAD29_01593 (fragment) [XYX53158.1]
  ACAD29_00970 [XYX52550.1]
  ACAD29_02228 [XYX53781.1]
  ACAD29_01311 [XYX52883.1]
  ACAD29_00976 [XYX52556.1]
  ACAD29_00974 [XYX52554.1]
  ACAD29_02056 [XYX53610.1]
  ACAD29_00973 [XYX52553.1]
  ACAD29_02823 [XYX54361.1]
  ACAD29_00971 [XYX52551.1]
  ACAD29_01240 [XYX52814.1]
GT2+GT2
  ACAD29_00776 [XYX52362.1]
GT4
  ACAD29_00438 [XYX52028.1]
  ACAD29_01588 [XYX53153.1]
  ACAD29_01701 [XYX53264.1]
  ACAD29_02915 [XYX54452.1]
  ACAD29_00656 [XYX52243.1]
  ACAD29_00768 [XYX52354.1]
  ACAD29_00770 [XYX52356.1]
  ACAD29_01707 (GlgA) [XYX53270.1]
  ACAD29_00928 [XYX52508.1]
  ACAD29_00657 [XYX52244.1]
  ACAD29_00961 [XYX52541.1]
  ACAD29_01570 [XYX53136.1]
  ACAD29_02647 (MshA) [XYX54190.1]
GT9
  ACAD29_02654 [XYX54197.1]
  ACAD29_02645 (GpH) [XYX54188.1]
  ACAD29_02636 [XYX54179.1]
GT20
  ACAD29_01042 [XYX52620.1]
GT28
  ACAD29_01851 (MurG) [XYX53409.1]
GT35
  ACAD29_01363 (GlgP) [XYX52935.1]
GT39
  ACAD29_02352 [XYX53902.1]
GT51
  ACAD29_00869 [XYX52451.1]
  ACAD29_00873 [XYX52454.1]
GT94
  ACAD29_00777 [XYX52363.1]
GT119
  ACAD29_00021 [XYX51612.1]
  ACAD29_01852 (FtsW) [XYX53410.1]
GTnc
  ACAD29_01242 [XYX52816.1]
  ACAD29_01591 [XYX53156.1]
  ACAD29_00694 [XYX52281.1]
  ACAD29_00985 [XYX52565.1]
  ACAD29_00498 [XYX52085.1]
  ACAD29_02646 [XYX54189.1]
PL1
  ACAD29_02655 [XYX54198.1]
PLnc
  ACAD29_00765 (fragment) [XYX52351.1]
CE7
  ACAD29_00166 [XYX51756.1]
CE8+CE8
  ACAD29_00243 [XYX51833.1]
CE8+CE8+CE8
  ACAD29_00244 [XYX51834.1]
CE9
  ACAD29_02111 (NagA) [XYX53665.1]
CE14
  ACAD29_02154 [XYX53707.1]
  ACAD29_02214 (McA) [XYX53767.1]
CBM22+GH10
  ACAD29_01662 [XYX53226.1]
CBM48+GH13
  ACAD29_01365 [XYX52937.1]
  ACAD29_01399 (Glgx_2) [XYX52971.1]
  ACAD29_00709 (Glgx_1) [XYX52296.1]
  ACAD29_01361 (GlgB) [XYX52933.1]
CBM50+CBM50+CBM50+GH184
  ACAD29_01864 [XYX53422.1]
CBM63
  ACAD29_01452 (fragment) [XYX53020.1]
  ACAD29_00145 (fragment) [XYX51735.1]